Homologous recombination - Tuwongella immobilis
KEGG pathway tim03440
Organism: Tuwongella immobilis (Prokaryotes > Bacteria > Planctomycetota > Tuwongella)
Projected from a reference pathway through KEGG orthologs, so not all of it need apply to this organism.
Only part of this genome's gene assignments is listed here.
Class: Genetic Information Processing > Replication and repair

Homologous recombination (HR) is essential for the accurate repair of DNA double-strand breaks (DSBs), potentially lethal lesions. HR takes place in the late S-G2 phase of the cell cycle and involves the generation of a single-stranded region of DNA, followed by strand invasion, formation of a Holliday junction, DNA synthesis using the intact strand as a template, branch migration and resolution. It is investigated that RecA/Rad51 family proteins play a central role. The breast cancer susceptibility protein Brca2 and the RecQ helicase BLM (Bloom syndrome mutated) are tumor suppressors that maintain genome integrity, at least in part, through HR.

Genes
  GMBLW1_20040: polynucleotide phosphorylase : Polyribonucleotide nucleotidyltransferase OS=uncultured planctomycete GN=pnp PE=3 SV=1: RNase_PH: RNase_PH_C: PNPase: RNase_PH: RNase_PH_C: KH_1: S1 [K00962; EC 2.7.7.8]
  GMBLW1_42900: crossover junction endodeoxyribonuclease : Crossover junction endodeoxyribonuclease RuvC OS=Pirellula staleyi (strain ATCC 27377 / DSM 6068 / ICPB 4128) GN=ruvC PE=3 SV=1: RuvC [K01159; EC 3.1.21.10]
  GMBLW1_39110: dna primase : DNA primase OS=Planctomyces limnophilus (strain ATCC 43296 / DSM 3776 / IFAM 1008 / 290) GN=Plim_0213 PE=3 SV=1: zf-CHC2: Toprim_N: Toprim_4 [K02316; EC 2.7.7.101]
  GMBLW1_07410: dna polymerase i : DNA polymerase I OS=Planctomyces limnophilus (strain ATCC 43296 / DSM 3776 / IFAM 1008 / 290) GN=Plim_3011 PE=3 SV=1: 5_3_exonuc_N: 5_3_exonuc: DNA_pol_A_exo1: DNA_pol_A [K02335; EC 2.7.7.7]
  GMBLW1_37470: dna polymerase iii subunit alpha : DNA-directed DNA polymerase OS=Isosphaera pallida (strain ATCC 43644 / DSM 9630 / IS1B) GN=Isop_1325 PE=4 SV=1: PHP: DNA_pol3_alpha: HHH_6 [K02337; EC 2.7.7.7]
  GMBLW1_33930: dna polymerase iii subunit beta : DNA polymerase III subunit beta OS=Singulisphaera acidiphila (strain ATCC BAA-1392 / DSM 18658 / VKM B-2454 / MOB10) GN=Sinac_0120 PE=4 SV=1: DNA_pol3_beta: DNA_pol3_beta_2: DNA_pol3_beta_3 [K02338; EC 2.7.7.7]
  GMBLW1_33180: dna polymerase iii subunit delta : DNA polymerase III, delta subunit OS=Singulisphaera acidiphila (strain ATCC BAA-1392 / DSM 18658 / VKM B-2454 / MOB10) GN=Sinac_2977 PE=4 SV=1: DNA_pol3_delta [K02340; EC 2.7.7.7]
  GMBLW1_08300: dna polymerase iii subunit delta : DNA polymerase III, delta'' subunit OS=Singulisphaera acidiphila (strain ATCC BAA-1392 / DSM 18658 / VKM B-2454 / MOB10) GN=Sinac_4806 PE=4 SV=1: DNA_pol3_delta2 [K02341; EC 2.7.7.7]
  GMBLW1_11000: exonuclease : Exonuclease OS=delta proteobacterium MLMS-1 GN=MldDRAFT_3354 PE=4 SV=1: RNase_T [K02342; EC 2.7.7.7]
  GMBLW1_31120: dna polymerase iii subunit gamma tau : DNA polymerase III, subunit gamma/tau OS=Singulisphaera acidiphila (strain ATCC BAA-1392 / DSM 18658 / VKM B-2454 / MOB10) GN=Sinac_1310 PE=4 SV=1: DNA_pol3_delta2: DNA_pol3_gamma3 [K02343; EC 2.7.7.7]
  GMBLW1_38890: single-stranded dna-binding protein : Single-stranded DNA-binding protein OS=Bartonella tamiae Th307 GN=MEG_01850 PE=4 SV=1: SSB [K03111]
  GMBLW1_42850: single-stranded dna-binding protein : Single-stranded DNA-binding protein OS=Coraliomargarita sp. CAG:312 GN=BN601_01296 PE=4 SV=1: SSB [K03111]
  GMBLW1_12990: SMC domain protein OS=bacterium UASB14 GN=U14_05899 PE=4 SV=1: SMC_N: Prefoldin_2 [K03546]
  GMBLW1_23320: ATPase involved in DNA repair OS=Chthonomonas calidirosea (strain DSM 23976 / ICMP 18418 / T49) GN=CCALI_02828 PE=4 SV=1: SMC_N [K03546]
  GMBLW1_12980: exonuclease d subunit : Putative cell division topological specificity factor MinE OS=Capnocytophaga sp. oral taxon 380 str. F0488 GN=HMPREF9078_00399 PE=4 SV=1: Metallophos_2 [K03547]
  GMBLW1_23310: nuclease subunit d : Exonuclease SbcD OS=Tolypothrix bouteillei VB521301 GN=DA73_01685 PE=4 SV=1: Metallophos_2 [K03547]
  GMBLW1_42910: holliday junction dna helicase ruva : Holliday junction ATP-dependent DNA helicase RuvA OS=Planctomyces limnophilus (strain ATCC 43296 / DSM 3776 / IFAM 1008 / 290) GN=ruvA PE=3 SV=1: HHH_5 [K03550]
  GMBLW1_42920: holliday junction dna helicase : Holliday junction ATP-dependent DNA helicase RuvB OS=Isosphaera pallida (strain ATCC 43644 / DSM 9630 / IS1B) GN=ruvB PE=3 SV=1: RuvB_N: RuvB_C [K03551; EC 5.6.2.4]
  GMBLW1_18470: recombinase a : Protein RecA OS=uncultured planctomycete GN=recA PE=3 SV=1: RecA [K03553]
  GMBLW1_36400: recombinase : Helicase, RecD/TraA family OS=Thiorhodococcus drewsii AZ1 GN=ThidrDRAFT_0629 PE=4 SV=1: HHH_4: AAA_30: UvrD_C_2 [K03581; EC 3.1.11.5]
  GMBLW1_00940: dna repair protein : DNA repair protein RecN OS=Isosphaera pallida (strain ATCC 43644 / DSM 9630 / IS1B) GN=Isop_2126 PE=3 SV=1: SMC_N [K03631]
  GMBLW1_16610: atp-dependent dna helicase : ATP-dependent DNA helicase RecQ OS=Rhodopirellula maiorica SM1 GN=RMSM_02027 PE=4 SV=1: DEAD: Helicase_C: RQC: HRDC [K03654; EC 5.6.2.4]
  GMBLW1_38570: helicase-like protein : Uncharacterized protein OS=Mesorhizobium sp. LNJC405B00 GN=X755_06925 PE=4 SV=1: DEAD: Helicase_C [K03654; EC 5.6.2.4]
  GMBLW1_15760: atp-dependent dna helicase : DNA helicase OS=Singulisphaera acidiphila (strain ATCC BAA-1392 / DSM 18658 / VKM B-2454 / MOB10) GN=Sinac_5592 PE=4 SV=1: UvrD-helicase: UvrD_C [K03657; EC 5.6.2.4]
  GMBLW1_06810: primosomal protein n : Primosomal protein N OS=Singulisphaera acidiphila (strain ATCC BAA-1392 / DSM 18658 / VKM B-2454 / MOB10) GN=Sinac_7288 PE=4 SV=1: DEAD: Helicase_C [K04066; EC 5.6.2.4]
  GMBLW1_18850: single-stranded-dna-specific exonuclease : Single-strand DNA-specific exonuclease OS=Planctomyces maris DSM 8797 GN=PM8797T_28899 PE=4 SV=1: DHH: DHHA1 [K07462; EC 3.1.-.-]
  GMBLW1_14490: rep helicase : DNA helicase OS=Planctomyces maris DSM 8797 GN=PM8797T_01814 PE=4 SV=1: UvrD-helicase: UvrD_C [K16898; EC 5.6.2.4, 3.1.-.-]
  GMBLW1_14500: atp-dependent nuclease subunit b-like protein : Uncharacterized protein OS=Singulisphaera acidiphila (strain ATCC BAA-1392 / DSM 18658 / VKM B-2454 / MOB10) GN=Sinac_5928 PE=4 SV=1: Exonuc_V_gamma: PDDEXK_1 [K16899; EC 5.6.2.4, 3.1.-.-]
